# Nonribosomal peptide structures - Paraburkholderia caffeinilytica
KEGG pathway pcaf01054
Organism: Paraburkholderia caffeinilytica (Prokaryotes > Bacteria > Betaproteobacteria > Paraburkholderia)
Projected from a reference pathway through KEGG orthologs, so not all of it need apply to this organism.
Class: Metabolism > Metabolism of terpenoids and polyketides

[Genes]
- DSC91_000222: aspartate racemase [K01779; EC 5.1.1.13]
- DSC91_006555: aspartate racemase [K01779; EC 5.1.1.13]
